One subsystem of EMBL GEMs Ruegeria conchae TW15, a genome-scale metabolic model of Ruegeria conchae TW15: 3 reactions and 6 genes.
The model file names no subsystems; reactions are grouped by the subsystem or pathway that their identifiers have in BiGG, VMH, KEGG or MetaCyc, so a group may be only a fragment of its pathway.

1. Pyruvate carboxylase, EC 6.4.1.1
   ATP + Bicarbonate + Pyruvate → ADP + H+ + Oxaloacetate + Phosphate  (cytosol)
   Genes: WP_010442605.1 or WP_010442674.1

2. Pyruvate dehydrogenase (dihydrolipoamide dehydrogenase) reversible, EC 1.8.1.4
   NAD+ + Dihydrolipoamide → H+ + NADH + Lipoamide  (cytosol)
   Genes: WP_010437181.1 or WP_010442139.1 or WP_010443690.1

3. Oxoglutarate dehydrogenase (lipoamide), EC 1.2.4.2
   2-Oxoglutarate + H+ + Lipoamide ⇌ CO2 + S Succinyldihydrolipoamide  (cytosol)
   Genes: WP_010443696.1

Genes: WP_010443696.1, WP_010442605.1, WP_010442674.1, WP_010437181.1, WP_010442139.1, WP_010443690.1

Subsystem: TCA cycle